Cellular respiration > tricarboxylic acid cycle > isocitrate dehydrogenase heterodimer > catalytic component
Schrenkiella parvula, MapMan bin assignment (PLAZA 5.0)

Identifier: 2.3.3.1
Parent bin: Cellular respiration > tricarboxylic acid cycle > isocitrate dehydrogenase heterodimer

Genes assigned to this bin (2):
- Sp6g39450
- Sp3g08140
